Ubiquitin mediated proteolysis - Polistes canadensis
KEGG pathway pcf04120
Organism: Polistes canadensis (Eukaryotes > Animals > Insects > Hymenoptera)
The steps and any description are KEGG's general ones. This genome's genes are matched to them by orthology.
Class: Genetic Information Processing > Folding, sorting and degradation

Genes
106788892: ubiquitin-conjugating enzyme E2 R2 [K02207; EC 2.3.2.23]
RpL40 (106790110): ubiquitin-60S ribosomal protein L40 [K02927]
106786490: ubiquitin [K02977]
RpS27A (106793438): ubiquitin-40S ribosomal protein S27a [K02977]
106793439: ubiquitin-40S ribosomal protein S27a [K02977]
SkpA (106787535): S-phase kinase-associated protein 1 [K03094]
Traf6 (106788531): TNF receptor-associated factor 6 [K03175; EC 2.3.2.27]
Uba1 (106785594): ubiquitin-like modifier-activating enzyme 1 [K03178; EC 6.2.1.45]
Cul1 (106793539): cullin-1 isoform X1 [K03347]
morula (106789969): anaphase-promoting complex subunit 2 [K03349]
Cdc27 (106788852): cell division cycle protein 27 homolog isoform X1 [K03350]
APC4 (106790574): anaphase-promoting complex subunit 4 isoform X1 [K03351]
ida (106789236): anaphase-promoting complex subunit 5 [K03352]
Cdc16 (106792508): cell division cycle protein 16 homolog [K03353]
APC7 (106783768): anaphase-promoting complex subunit 7 [K03354]
Cdc23 (106784987): cell division cycle protein 23 homolog [K03355]
APC10 (106788121): anaphase-promoting complex subunit 10 [K03357]
lmgA (106786710): anaphase-promoting complex subunit 11 [K03358]
slmb (106785883): beta-TrCP isoform X1 [K03362]
fzy (106791779): cell division cycle protein 20 homolog [K03363]
fzr (106783810): fizzy-related protein homolog [K03364]
Roc1a (106787165): RING-box protein 1A [K03868; EC 2.3.2.32]
Cul3 (106785130): cullin-3 [K03869]
Cul2 (106786716): cullin-2 [K03870]
EloC (106784228): transcription elongation factor B polypeptide 1 isoform X1 [K03872]
EloB (106793990): transcription elongation factor B polypeptide 2 [K03873]
Skp2 (106788562): S-phase kinase-associated protein 2 isoform X1 [K03875]
106788688: E3 ubiquitin-protein ligase SIAH1-like [K04506; EC 2.3.2.27]
Ubc10 (106785145): ubiquitin-conjugating enzyme E2 L3 [K04552; EC 2.3.2.23]
106792779: ubiquitin-conjugating enzyme E2 J2 [K04554; EC 2.3.2.23]
Ubc7 (106784115): ubiquitin-conjugating enzyme E2 G2 isoform X1 [K04555; EC 2.3.2.23]
park (106789812): E3 ubiquitin-protein ligase parkin [K04556; EC 2.3.2.31]
Ubc4 (106789031): ubiquitin-conjugating enzyme E2-22 kDa [K04649; EC 2.3.2.23]
Smurf (106793713): E3 ubiquitin-protein ligase SMURF1 isoform X1 [K04678; EC 2.3.2.26]
Su(var)2-10 (106787766): E3 SUMO-protein ligase PIAS2 isoform X1 [K04706; EC 2.3.2.-]
Cbl (106788578): E3 ubiquitin-protein ligase CBL-B [K04707; EC 2.3.2.27]
Su(dx) (106790327): E3 ubiquitin-protein ligase Su(dx) [K05633; EC 2.3.2.26]
vih (106789310): ubiquitin-conjugating enzyme E2 C [K06688; EC 2.3.2.23]
eff (106792610): ubiquitin-conjugating enzyme E2-17 kDa [K06689; EC 2.3.2.23]
RhoBTB (106786771): rho-related BTB domain-containing protein 1 isoform X1 [K07868]
STUB1 (106788050): E3 ubiquitin-protein ligase CHIP [K09561; EC 2.3.2.27]
106786345: E3 ubiquitin-protein ligase RFWD2 isoform X1 [K10143; EC 2.3.2.27]
Rchy1 (106790920): RING finger and CHY zinc finger domain-containing protein 1 [K10144; EC 2.3.2.27]
ago (106789095): F-box/WD repeat-containing protein 7 isoform X1 [K10260]
Keap1 (106788236): kelch-like ECH-associated protein 1 [K10456]
abo (106789799): DET1 homolog [K10571]
Ubc6 (106788356): ubiquitin-conjugating enzyme E2-17 kDa isoform X1 [K10573; EC 2.3.2.23]
Ube2g1 (106786108): ubiquitin-conjugating enzyme E2 G1 isoform X1 [K10575; EC 2.3.2.23]
UbcE2H (106785967): ubiquitin-conjugating enzyme E2 H [K10576; EC 2.3.2.23]
lwr (106790231): SUMO-conjugating enzyme UBC9-B [K10577]
106789134: ubiquitin-conjugating enzyme E2 J1-like [K10578; EC 2.3.2.23]
UbcE2M (106788560): NEDD8-conjugating enzyme Ubc12 [K10579; EC 2.3.2.34]
106788569: ubiquitin-conjugating enzyme E2 N [K10580; EC 2.3.2.23]
106791680: (E3-independent) E2 ubiquitin-conjugating enzyme UBE2O [K10581; EC 2.3.2.24]
106785298: ubiquitin-conjugating enzyme E2Q-like protein 1 isoform X1 [K10582; EC 2.3.2.23]
106791272: ubiquitin-conjugating enzyme E2 Q2 [K10582; EC 2.3.2.23]
106787921: ubiquitin-conjugating enzyme E2 S [K10583; EC 2.3.2.23]
Bruce (106790086): baculoviral IAP repeat-containing protein 6 isoform X1 [K10586; EC 2.3.2.23]
Ube3a (106789847): ubiquitin-protein ligase E3A [K10587; EC 2.3.2.26]
106786275: ubiquitin-protein ligase E3B isoform X1 [K10588; EC 2.3.2.26]
106788199: ubiquitin-protein ligase E3C [K10589; EC 2.3.2.26]
ctrip (106789823): E3 ubiquitin-protein ligase TRIP12 isoform X1 [K10590; EC 2.3.2.26]
Nedd4 (106783882): E3 ubiquitin-protein ligase Nedd-4 isoform X1 [K10591; EC 2.3.2.26]
HUWE1 (106792106): E3 ubiquitin-protein ligase HUWE1 isoform X1 [K10592; EC 2.3.2.26]
hyd (106788756): E3 ubiquitin-protein ligase UBR5 isoform X1 [K10593; EC 2.3.2.26]
HERC2 (106788893): E3 ubiquitin-protein ligase HERC2 isoform X1 [K10595; EC 2.3.2.26]
Ube4A (106785131): ubiquitin conjugation factor E4 A [K10596; EC 2.3.2.27]
Ube4B (106783742): ubiquitin conjugation factor E4 B [K10597; EC 2.3.2.27]
106789575: peptidyl-prolyl cis-trans isomerase-like 2 [K10598; EC 5.2.1.8]
Prp19 (106786278): pre-mRNA-processing factor 19 [K10599; EC 2.3.2.27]
106786765: RING finger protein 37 [K10600; EC 2.3.2.27]
sip3 (106784501): E3 ubiquitin-protein ligase synoviolin A isoform X1 [K10601; EC 2.3.2.27]
106790481: breast cancer type 1 susceptibility protein homolog [K10605; EC 2.3.2.27]
Fancl (106785688): E3 ubiquitin-protein ligase FANCL isoform X1 [K10606; EC 2.3.2.27]
106790766: E3 ubiquitin-protein ligase TRIM37-like [K10608; EC 2.3.2.27]
Cul4 (106790058): cullin-4A [K10609]
pic (106784387): DNA damage-binding protein 1 [K10610]
Roc2 (106789998): RING-box protein 2 [K10611]
Cul5 (106786957): cullin-5 [K10612]
Herc4 (106786538): probable E3 ubiquitin-protein ligase HERC4 isoform X1 [K10615; EC 2.3.2.26]
Aos1 (106790343): SUMO-activating enzyme subunit 1 isoform X1 [K10684; EC 6.2.1.45]
Uba2 (106788099): SUMO-activating enzyme subunit 2 [K10685; EC 6.2.1.45]
Uba3 (106791679): NEDD8-activating enzyme E1 catalytic subunit isoform X1 [K10686; EC 6.2.1.64]
106784558: NEDD8-conjugating enzyme UBE2F-like isoform X1 [K10687; EC 2.3.2.34]
106791725: ubiquitin-conjugating enzyme E2 W [K10688; EC 2.3.2.23, 2.3.2.25]
106786983: anaphase-promoting complex subunit 13 [K12456]
Diap2 (106791785): death-associated inhibitor of apoptosis 2-like isoform X1 [K16060]
106784997: death-associated inhibitor of apoptosis 2-like isoform X1 [K16061]
106788116: death-associated inhibitor of apoptosis 1-like isoform X1 [K16061]
106791784: baculoviral IAP repeat-containing protein 7-B-like [K16061]
Ubc2 (106789279): ubiquitin-conjugating enzyme E2-24 kDa [K20217; EC 2.3.2.23]
106786174: anaphase-promoting complex subunit 15 [K25228]
